Organism: Chryseobacterium manosquense. Proteins placed by automatic annotation (unreviewed entries).

Member: beta-ketoacyl-[acyl-carrier-protein] synthase III (EC 2.3.1.180). Genes: fabH (H0S70_00565, A0A7H1DX11), fabH (H0S70_03310, A0A7H1DYG3)
  malonyl-[ACP] + acetyl-CoA + H(+) = 3-oxobutanoyl-[ACP] + CO2 + CoA [RHEA:12080]
Member: 3-oxoacyl-[acyl-carrier-protein] reductase (EC 1.1.1.100). Genes: fabG (H0S70_10750, A0A7H1DV22)
  a (3R)-hydroxyacyl-[ACP] + NADP(+) = a 3-oxoacyl-[ACP] + NADPH + H(+) [RHEA:17397]
Member: beta-ketoacyl-[acyl-carrier-protein] synthase I (EC 2.3.1.41); beta-ketoacyl-[acyl-carrier-protein] synthase II (EC 2.3.1.179). Genes: fabF (H0S70_12650, A0A7H1DW08)
  a fatty acyl-[ACP] + malonyl-[ACP] + H(+) = a 3-oxoacyl-[ACP] + holo-[ACP] + CO2 [RHEA:22836]
  (9Z)-hexadecenoyl-[ACP] + malonyl-[ACP] + H(+) = 3-oxo-(11Z)-octadecenoyl-[ACP] + holo-[ACP] + CO2 [RHEA:55040]
Other members. Genes: accB (H0S70_08275, A0A7H1DTS8), acpP (H0S70_12655, A0A7H1DW09)

Pathway: fatty acid biosynthesis (lipid metabolism) in Chryseobacterium manosquense.
